S-adenosyl-L-methionine biosynthesis in Blastocystis sp. ATCC 50177/Nand II

Class: Amino-acid biosynthesis. Proteins placed by automatic annotation (unreviewed entries).

Sub-pathway: S-adenosyl-L-methionine from L-methionine
Step 1 of 1: methionine adenosyltransferase (EC 2.5.1.6). Genes: AV274_0240 (A0A196SGV0)
  L-methionine + ATP + H2O = S-adenosyl-L-methionine + phosphate + diphosphate [RHEA:21080]
